# Protein modification > targeting peptide maturation > endomembrane system > gamma secretase complex > catalytic component PS

Organism: Malus domestica
Source: MapMan bin assignment (PLAZA 5.0)

Genes assigned to this bin (3):
- MD06G1041600
- MD06G1225300
- MD14G1212200

Identifier: 18.11.1.5.1
Parent bin: Protein modification > targeting peptide maturation > endomembrane system > gamma secretase complex
